Organism: Arabidopsis thaliana
Source: MapMan bin assignment (PLAZA 5.0)

Genes assigned to this bin (1):
- NUDT9 (nudix hydrolase homolog 9)

MapMan bin: Carbohydrate metabolism > nucleotide sugar biosynthesis > GDP-D-mannose biosynthesis > GDP-D-mannose pyrophosphohydrolase (NUDT9)
Identifier: 3.13.1.3
Parent bin: Carbohydrate metabolism > nucleotide sugar biosynthesis > GDP-D-mannose biosynthesis
